Phenylalanine metabolism in Roseburia sp. CAG:45 & sp. 2789STDY5608886 (metagenomic species pangenome msp_0057)
Subsystem of Gut microbiome atlas model msp_0057, a genome-scale metabolic model of Roseburia sp. CAG:45 & sp. 2789STDY5608886 (metagenomic species pangenome msp_0057). It holds 9 reactions.
The model file names no subsystems; reactions are grouped by the subsystem or pathway that their identifiers have in BiGG, VMH, KEGG or MetaCyc, so a group may be only a fragment of its pathway.

1. acetaldehyde:NAD+ oxidoreductase (CoA-acetylating), EC 1.2.1.10
   NAD + CoA + Acetaldehyde -> NADH + Acetyl-CoA + H+  (cytosol)

2. L-Phenylalanine:2-oxoglutarate aminotransferase, EC 2.6.1.1, 2.6.1.1, 2.6.1.9, 2.6.1.5, 2.6.1.57, 2.6.1.58, 2.6.1.9
   2-Oxoglutarate + L-Phenylalanine <-> L-Glutamate + Phenylpyruvate  (cytosol)

3. 4-hydroxy-2-oxopentanoate pyruvate-lyase, EC 4.1.3.39
   Pyruvate + Acetaldehyde <-> 4-Hydroxy-2-oxovalerate  (cytosol)

4. S-Adenosyl-L-methionine:caffeoyl-CoA 3-O-methyltransferase, EC 2.1.1.104
   S-Adenosyl-L-methionine + Caffeoyl-CoA -> S-Adenosyl-homocysteine + H+ + Feruloyl-CoA  (cytosol)

5. Phenylpropanoate:NAD+ delta2-oxidoreductase, EC 1.3.1.31
   NADH + H+ + (E)-Cinnamate -> NAD + Phenylpropanoate  (cytosol)

6. Phenylacetate:CoA ligase, EC 6.2.1.30
   ATP + CoA + PACT -> PPi + AMP + Phenylacetyl-CoA  (cytosol)

7. 2-hydroxy-6-ketonona-2,4-dienedioic acid hydrolase, EC 3.7.1.-
   H2O + 2-Hydroxy-6-oxonona-2,4-diene-1,9-dioate -> Succinate + H+ + Oxopent-4-enoate  (cytosol)

8. 2-hydroxy-6-ketononotrienedioate hydrolase, EC 3.7.1.-
   H2O + 2-Hydroxy-6-ketononatrienedioate -> H+ + Fumarate + Oxopent-4-enoate  (cytosol)

9. (S)-3-hydroxyacyl-CoA:NAD+ oxidoreductase, EC 1.1.1.35
   NADH + H+ + 3-Oxoadipyl-CoA -> NAD + (3S)-3-Hydroxyadipyl-CoA  (cytosol)